A KEGG organism pathway
Organism: Metallosphaera hakonensis JCM 8857 = DSM 7519 (Prokaryotes > Archaea > Thermoproteota > Metallosphaera)
Genes are placed on KEGG's reference pathway by orthology. The organism may not use every step.

Reaction sequence 1 (genes listed for only part of it):
1. Acetyl-CoA + Oxaloacetate <=> Citrate. Citrate + CoA <=> Acetyl-CoA + H2O + Oxaloacetate (R00351, EC 2.3.3.1, 2.3.3.5). Catalysed by citrate synthase: DFR87_05395; 2-methylcitrate synthase: DFR87_11115.
2. Citrate <=> Isocitrate. Citrate <=> cis-Aconitate + H2O (R01325, EC 4.2.1.3). Catalysed by aconitate hydratase: acnA (DFR87_11400). Then: Isocitrate <=> cis-Aconitate + H2O (R01900, EC 4.2.1.3). Catalysed by aconitate hydratase: acnA. Alternatively: Citrate <=> Isocitrate (R01324, EC 4.2.1.3). Catalysed by aconitate hydratase: acnA.
3. Isocitrate => 2-Oxoglutarate. Isocitrate + NADP+ <=> Oxalosuccinate + NADPH + H+ (R01899, EC 1.1.1.42). Catalysed by isocitrate dehydrogenase: DFR87_03270. Then: Oxalosuccinate <=> 2-Oxoglutarate + CO2 (R00268, EC 1.1.1.42). Catalysed by isocitrate dehydrogenase: DFR87_03270. Alternatively: Isocitrate + NADP+ <=> 2-Oxoglutarate + CO2 + NADPH + H+ (R00267, EC 1.1.1.42). Catalysed by isocitrate dehydrogenase: DFR87_03270.
4. 2-Oxoglutarate + Enzyme N6-(lipoyl)lysine => [Dihydrolipoyllysine-residue succinyltransferase] S-succinyldihydrolipoyllysine. Reaction R00621 then R03316 or R01700. No gene is listed for this step.
5. [Dihydrolipoyllysine-residue succinyltransferase] S-succinyldihydrolipoyllysine <=> Succinyl-CoA + Enzyme N6-(dihydrolipoyl)lysine. Reaction R02570. No gene is listed for this step.
6. Enzyme N6-(dihydrolipoyl)lysine <=> Enzyme N6-(lipoyl)lysine. Enzyme N6-(dihydrolipoyl)lysine + NAD+ <=> Enzyme N6-(lipoyl)lysine + NADH + H+ (R07618, EC 1.8.1.4). Catalysed by dihydrolipoyl dehydrogenase: DFR87_01520, DFR87_08450, DFR87_08650, DFR87_10985.
- Alternative to steps 4-5: 2-Oxoglutarate <=> Succinyl-CoA. 2 Reduced ferredoxin + Succinyl-CoA + CO2 + 2 H+ <=> 2 Oxidized ferredoxin + 2-Oxoglutarate + CoA (R01197, EC 1.2.7.11, 1.2.7.3). Catalysed by 2-oxoglutarate/2-oxoacid ferredoxin oxidoreductase subunit alpha: DFR87_04800; 2-oxoglutarate/2-oxoacid ferredoxin oxidoreductase subunit beta: DFR87_04795.
7. Succinyl-CoA <=> Succinate. ATP + Succinate + CoA <=> ADP + Orthophosphate + Succinyl-CoA (R00405, EC 6.2.1.5). Catalysed by succinyl-CoA synthetase alpha subunit: sucD (DFR87_10785); succinyl-CoA synthetase beta subunit: DFR87_10790.
8. Succinate <=> Fumarate. Quinone + Succinate <=> Hydroquinone + Fumarate (R02164, EC 1.3.5.1). Catalysed by succinate dehydrogenase flavoprotein subunit: DFR87_03130, DFR87_12140; succinate dehydrogenase iron-sulfur subunit: DFR87_03125, sdhB (DFR87_12155); succinate dehydrogenase cytochrome b subunit: DFR87_03120, DFR87_12145; succinate dehydrogenase membrane anchor subunit: DFR87_12150; succinate dehydrogenase subunit D: DFR87_03115.
9. Fumarate <=> (S)-Malate. (S)-Malate <=> Fumarate + H2O (R01082, EC 4.2.1.2). Catalysed by fumarate hydratase subunit alpha: DFR87_12130; fumarate hydratase subunit beta: DFR87_12135; fumarate hydratase, class II: DFR87_11430.
10. (S)-Malate <=> Oxaloacetate. (S)-Malate + NAD+ <=> Oxaloacetate + NADH + H+ (R00342, EC 1.1.1.37). Catalysed by malate dehydrogenase: DFR87_03910.

Further reactions:
- Pyruvate <=> Acetyl-CoA. 2 Reduced ferredoxin + Acetyl-CoA + CO2 + 2 H+ <=> 2 Oxidized ferredoxin + Pyruvate + CoA (R01196, EC 1.2.7.1, 1.2.7.11). Catalysed by pyruvate ferredoxin oxidoreductase alpha subunit: DFR87_04615, DFR87_05210; pyruvate ferredoxin oxidoreductase beta subunit: DFR87_04620, DFR87_05205; pyruvate ferredoxin oxidoreductase delta subunit: DFR87_04610, DFR87_05215; pyruvate ferredoxin oxidoreductase gamma subunit: DFR87_04605, DFR87_05220; 2-oxoglutarate/2-oxoacid ferredoxin oxidoreductase subunit alpha: DFR87_04800; 2-oxoglutarate/2-oxoacid ferredoxin oxidoreductase subunit beta: DFR87_04795.
- Oxaloacetate => Phosphoenolpyruvate. GTP + Oxaloacetate <=> GDP + Phosphoenolpyruvate + CO2 (R00431, EC 4.1.1.32). Catalysed by phosphoenolpyruvate carboxykinase (GTP): DFR87_11480.
- Oxaloacetate => Phosphoenolpyruvate. ITP + Oxaloacetate <=> IDP + Phosphoenolpyruvate + CO2 (R00726, EC 4.1.1.32). Catalysed by phosphoenolpyruvate carboxykinase (GTP): DFR87_11480.

Compounds on the reference map, across all species:
Pyruvate; Acetyl-CoA; 2-Oxoglutarate; Oxaloacetate; Succinate; Thiamin diphosphate; Phosphoenolpyruvate; Succinyl-CoA; Fumarate; (S)-Malate; Citrate; Isocitrate; cis-Aconitate; 2-(alpha-Hydroxyethyl)thiamine diphosphate; Oxalosuccinate; 3-Carboxy-1-hydroxypropyl-ThPP; Enzyme N6-(lipoyl)lysine; Enzyme N6-(dihydrolipoyl)lysine; [Dihydrolipoyllysine-residue succinyltransferase] S-succinyldihydrolipoyllysine; [Dihydrolipoyllysine-residue acetyltransferase] S-acetyldihydrolipoyllysine

This pathway is Citrate cycle (TCA cycle) - Metallosphaera hakonensis JCM 8857 = DSM 7519.
KEGG pathway mhk00020
Class: Metabolism > Carbohydrate metabolism

The citrate cycle (TCA cycle, Krebs cycle) is an important aerobic pathway for the final steps of the oxidation of carbohydrates and fatty acids. The cycle starts with acetyl-CoA, the activated form of acetate, derived from glycolysis and pyruvate oxidation for carbohydrates and from beta oxidation of fatty acids. The two-carbon acetyl group in acetyl-CoA is transferred to the four-carbon compound of oxaloacetate to form the six-carbon compound of citrate. In a series of reactions two carbons in citrate are oxidized to CO2 and the reaction pathway supplies NADH for use in the oxidative phosphorylation and other metabolic processes. The pathway also supplies important precursor metabolites including 2-oxoglutarate. At the end of the cycle the remaining four-carbon part is transformed back to oxaloacetate. According to the genome sequence data, many organisms seem to lack genes for the full cycle, but contain genes for specific segments.

Modules complete in this genome:
- Citrate cycle, first carbon oxidation, oxaloacetate => 2-oxoglutarate (M00010)
- Citrate cycle, second carbon oxidation, 2-oxoglutarate => oxaloacetate (M00011)
- Gluconeogenesis, oxaloacetate => fructose-6P (M00003)
- Citrate cycle (TCA cycle, Krebs cycle) (M00009)
- Pyruvate oxidation, pyruvate => acetyl-CoA (M00307)
- Methylcitrate cycle (M00982)

Related pathways:
- Glycolysis / Gluconeogenesis; Fatty acid biosynthesis; Fatty acid degradation; Oxidative phosphorylation; Arginine biosynthesis; Alanine, aspartate and glutamate metabolism; Valine, leucine and isoleucine degradation; Tyrosine metabolism; Glyoxylate and dicarboxylate metabolism
